# Ornithine decarboxylase (odc-1, UniProt Q94278)

Organism: Caenorhabditis elegans
EC: 4.1.1.17
Copies in the complex: 2

## Function
Catalyzes the first and rate-limiting step of polyamine biosynthesis that converts ornithine into putrescine, which is the precursor for the polyamines, spermidine and spermine (PubMed:7498733, PubMed:19762559). Polyamines are essential for cell proliferation and are implicated in cellular processes, ranging from DNA replication to apoptosis (PubMed:19762559).

## Reactions catalysed
Ornithine => Putrescine + Carbon dioxide